One subsystem of EMBL GEMs Desulfobacterium autotrophicum HRM2, a genome-scale metabolic model of Desulfobacterium autotrophicum HRM2: 15 reactions and 15 genes.
The model file names no subsystems; reactions are grouped by the subsystem or pathway that their identifiers have in BiGG, VMH, KEGG or MetaCyc, so a group may be only a fragment of its pathway.

- 2-Amino-4-hydroxy-6-(erythro-1,2,3-trihydroxypropyl)dihydropteridine triphosphate + 3 H2O → Dihydroneopterin + 2 H+ + 3 Phosphate in the cytosol. Alkaline phosphatase  Dihydroneopterin (EC 3.1.3.1), encoded by WP_012662559.1.
- 2 H+ + 5forthf c → 5,10-Methenyltetrahydrofolate + Ammonium in the cytosol. Formimidoyltransferase cyclodeaminase reversible (EC 4.3.1.4), no gene assigned.
- H2O + 5,10-Methenyltetrahydrofolate ⇌ 10-Formyltetrahydrofolate + H+ in the cytosol. Methenyltetrahydrofolate cyclohydrolase (EC 3.5.4.9), encoded by WP_015903565.1 or WP_015903566.1 or WP_015903567.1.
- 5,10-Methylenetetrahydrofolate + NADP+ ⇌ 5,10-Methenyltetrahydrofolate + NADPH in the cytosol. Methylenetetrahydrofolate dehydrogenase (NADP) (EC 1.5.1.5), encoded by WP_015903565.1 or WP_015903566.1.
- H2O + 5,10-Methenyltetrahydrofolate → 5-Formyltetrahydrofolate + H+ in the cytosol. Tetrahydrofolate aminomethyltransferase (EC 2.1.2.10), encoded by WP_015904975.1.
- 5-Formyltetrahydrofolate + ATP → ADP + 5,10-Methenyltetrahydrofolate + Phosphate in the cytosol. 5 formethyltetrahydrofolate cyclo ligase (EC 6.3.3.2), encoded by WP_015903009.1.
- 5-Formyltetrahydrofolate + L-Glutamate + H+ → 5,6,7,8-Tetrahydrofolate + N-Formyl-L-glutamate in the cytosol. 5-Formyltetrahydrofolate (EC 2.1.2.5), encoded by WP_015906104.1.
- ATP + Formate + 5,6,7,8-Tetrahydrofolate → 10-Formyltetrahydrofolate + ADP + Phosphate in the cytosol. Formate-tetrahydrofolate ligase (EC 6.3.4.3), encoded by WP_015903565.1.
- L-Glutamate + 5forthf c ⇌ H+ + 5,6,7,8-Tetrahydrofolate + N-Formimidoyl-L-glutamate in the cytosol. Formimidoyltransferase cyclodeaminase (EC 4.3.1.4), encoded by WP_015906104.1.
- Glycolaldehyde + H2O + NAD+ → Glycolate + 2 H+ + NADH in the cytosol. Glycolaldehyde dehydrogenase (EC 1.2.1.21), encoded by WP_012662733.1 or WP_015903065.1.
- ATP + 2 Amino 4 hydroxy 6 hydroxymethyl 7 8 dihydropteridine → AMP + H+ + 2 Amino 4 hydroxy 6 hydroxymethyl 7 8 dihydropteridine diphosphate in the cytosol. 2-amino-4-hydroxy-6-hydroxymethyldihydropteridine diphosphokinase, encoded by WP_015904605.1.
- 4-Aminobenzoate + 2 Amino 4 hydroxy 6 hydroxymethyl 7 8 dihydropteridine diphosphate → Dihydropteroate + Diphosphate in the cytosol. Dihydropteroate synthase (EC 2.5.1.15), encoded by WP_012662868.1.
- 2 H+ + 5,10-Methylenetetrahydrofolate + NADH → 5-Methyltetrahydrofolate + NAD+ in the cytosol. 5,10-methylenetetrahydrofolate reductase (NADH) (EC 1.5.1.20), encoded by WP_015903568.1.
- H+ + 5,10-Methylenetetrahydrofolate + NADH → 5-Methyltetrahydrofolate + NAD+ in the cytosol. 5,10-methylenetetrahydrofolate reductase (NADH) (EC 1.5.1.20), encoded by WP_015903568.1.
- 2 H+ + 5,10-Methylenetetrahydrofolate + NADPH → 5-Methyltetrahydrofolate + NADP+ in the cytosol. 5 10 methylenetetrahydrofolatereductase  NADPH (EC 1.5.1.20), encoded by WP_012662973.1 or WP_015903568.1 or WP_015904924.1 or WP_083776598.1.

Genes: WP_012662559.1, WP_012662868.1, WP_015903009.1, WP_015903565.1, WP_012662733.1, WP_015903065.1, WP_015906104.1, WP_015904605.1, WP_015903566.1, WP_015903567.1, WP_015903568.1, WP_012662973.1, WP_015904924.1, WP_083776598.1, WP_015904975.1

Subsystem: Folate Metabolism